L-valine biosynthesis in Klenkia marina

Class: Amino-acid biosynthesis. Proteins placed by automatic annotation (unreviewed entries).

Sub-pathway: L-valine from pyruvate
Step 1 of 4: acetolactate synthase (EC 2.2.1.6). Genes: SAMN03159343_2853 (A0A1G4YHH2), SAMN03159343_2854 (A0A1G4YHM1)
  2 pyruvate + H(+) = (2S)-2-acetolactate + CO2 [RHEA:25249]
Step 2 of 4: ketol-acid reductoisomerase (NADP(+)) (EC 1.1.1.86); ketol-acid reductoisomerase [NAD(P)(+)] (EC 1.1.1.383). Genes: ilvC (SAMN03159343_2855, A0A1G4YJ24)
  (2R)-2,3-dihydroxy-3-methylbutanoate + NADP(+) = (2S)-2-acetolactate + NADPH + H(+) [RHEA:22068]
  (2R,3R)-2,3-dihydroxy-3-methylpentanoate + NADP(+) = (S)-2-ethyl-2-hydroxy-3-oxobutanoate + NADPH + H(+) [RHEA:13493]
Step 3 of 4: dihydroxy-acid dehydratase (EC 4.2.1.9). Genes: ilvD (SAMN03159343_1008, A0A1G4XHV8), ilvD (SAMN03159343_2851, A0A1G4YH36)
  (2R)-2,3-dihydroxy-3-methylbutanoate = 3-methyl-2-oxobutanoate + H2O [RHEA:24809]
  (2R,3R)-2,3-dihydroxy-3-methylpentanoate = (S)-3-methyl-2-oxopentanoate + H2O [RHEA:27694]
Step 4 of 4: branched-chain-amino-acid transaminase (EC 2.6.1.42). Genes: SAMN03159343_2975 (A0A1G4YJ65)
  L-isoleucine + 2-oxoglutarate = (S)-3-methyl-2-oxopentanoate + L-glutamate [RHEA:24801]
  L-leucine + 2-oxoglutarate = 4-methyl-2-oxopentanoate + L-glutamate [RHEA:18321]
  L-valine + 2-oxoglutarate = 3-methyl-2-oxobutanoate + L-glutamate [RHEA:24813]
